# SDCCAG8
Organism: Homo sapiens

Predicted complexes listed under this subunit:
COLEC12, SCARA3, SDCCAG8 [hu.MAP]